superpathway of choline biosynthesis

Organism: Nelumbo nucifera
Source: SacredlotusCyc enzyme list, placed on PMN pathways by enzyme name (computationally predicted pathway/genome database)

Reactions in order:
[choline biosynthesis I]
1. H+ + L-serine => ethanolamine + CO2 (EC 4.1.1; RXN-5641)
   no enzyme is linked to this step in the database
2. ethanolamine + ATP => H+ + O-phosphoethanolamine + ADP (EC 2.7.1.82; ETHANOLAMINE-KINASE-RXN)
   enzyme: ethanolamine kinase, encoded by LOC104592398, LOC104595367, LOC104605503, LOC104590301
3. S-adenosyl-L-methionine + O-phosphoethanolamine => H+ + S-adenosyl-L-homocysteine + N-methylethanolamine phosphate (EC 2.1.1.103; 2.1.1.103-RXN)
   enzyme: phosphoethanolamine N-methyltransferase, encoded by LOC104609969, LOC104593055, LOC104600892, LOC104601850, LOC104602864, LOC104596157, LOC104597102, LOC104608861
4. S-adenosyl-L-methionine + N-methylethanolamine phosphate => H+ + N-dimethylethanolamine phosphate + S-adenosyl-L-homocysteine (EC 2.1.1.103; RXN-5642)
   no enzyme is linked to this step in the database
5. S-adenosyl-L-methionine + N-dimethylethanolamine phosphate => H+ + phosphocholine + S-adenosyl-L-homocysteine (EC 2.1.1.103; RXN-5643)
   no enzyme is linked to this step in the database
6. phosphocholine + H2O => choline + phosphate (EC 3.1.3.75; RXN-5647; location: periplasm (sensu Gram-negative Bacteria))
   no enzyme is linked to this step in the database
[choline biosynthesis III]
7. H+ + phosphocholine + CTP => CDP-choline + diphosphate (EC 2.7.7.15; 2.7.7.15-RXN)
   enzyme: CTP:phosphocholine cytidylyltransferase, encoded by LOC104599707, LOC104611427, LOC104600402
8. a 1,2-diacyl-sn-glycerol + CDP-choline => a phosphatidylcholine + CMP + H+ (EC 2.7.8.2; RXN-5781)
   enzyme: diacylglycerol cholinephosphotransferase, encoded by LOC104592473, LOC104600556, LOC104597807, LOC104586112
9. a phosphatidylcholine + H2O => a phosphatidate + choline + H+ (EC 3.1.4.4; PHOSCHOL-RXN)
   enzyme: phosphatidylcholine cholineesterase, encoded by LOC104598883, LOC104610752, LOC104600747, LOC104613327, LOC104613359, LOC104588555, LOC104592439, LOC104603276, LOC104603678, LOC104589011, LOC104604314, LOC104595387, LOC109115333, LOC104608338, LOC104596208, LOC104608337, LOC104608339
[choline biosynthesis II]
10. S-adenosyl-L-methionine + ethanolamine => H+ + N-monomethylethanolamine + S-adenosyl-L-homocysteine (EC 2.1.1; RXN-5761)
11. S-adenosyl-L-methionine + N-monomethylethanolamine => H+ + N-dimethylethanolamine + S-adenosyl-L-homocysteine (EC 2.1.1; RXN-5762)
12. S-adenosyl-L-methionine + N-dimethylethanolamine => H+ + choline + S-adenosyl-L-homocysteine (EC 2.1.1; RXN-5763)

Genes (36): LOC104592398, LOC104595367, LOC104605503, LOC104590301, LOC104609969, LOC104593055, LOC104600892, LOC104601850, LOC104602864, LOC104596157, LOC104597102, LOC104608861, LOC104599707, LOC104611427, LOC104600402, LOC104592473, LOC104600556, LOC104597807, LOC104586112, LOC104598883, LOC104610752, LOC104600747, LOC104613327, LOC104613359, LOC104588555, LOC104592439, LOC104603276, LOC104603678, LOC104589011, LOC104604314, LOC104595387, LOC109115333, LOC104608338, LOC104596208, LOC104608337, LOC104608339

Identifier: PWY-4762
Pathway class: Fatty Acid and Lipid Biosynthesis
Sub-pathways: choline biosynthesis III; choline biosynthesis I
Evidence in the reference record: curator inference

Summary (from the reference record of this pathway):
Summary from MetaCyc: Choline is a fundamental metabolite in plants because of its contribution to the synthesis of the membrane phospholipid phosphatidylcholine, which accounts for 40 to 60% of lipids in non-plastid plant membranes [PMID 12215503]. Choline is also a precursor for the formation of glycine betaine (glycine betaine biosynthesis III (plants)) in certain plants such as spinach, where this osmoprotectant is accumulated and confers also tolerance to salinity, drought, and other environmental stresses. In addition choline has been recognized as an essential nutrient for humans [PMID 11481443]. The choline biosynthetic pathway enables plants to decouple choline synthesis from lipid metabolism (Kennedy pathway - triacylglycerol biosynthesis) and provides them with the metabolic flexibility to adapt to environmental conditions where large and variable amounts of choline are beneficial for survival [PMID 11461929]. The first step in choline biosynthesis is the direct decarboxylation of serine to ethanolamine [PMID 11461929], which is catalyzed by a serine decarboxylase unique to plants [PMID 14634155]. Ethanolamine is widely recognized as the entrance compound to choline biosynthesis. The synthesis of choline from ethanolamine may take place at three parallel pathways, where three consecutive N-methylation steps are carried out either on free-bases, phospho-bases [PMID 10799484], phosphatidyl-bases [PMID 11481443] or a mixture of the latter. The biosynthesis of choline appears to be regulated by a feedback response of phosphocholine inhibiting its own synthesis by decreasing N-methyltransferase (PEAMT) activities involved in the pathway [PMID 10799484]. The activity of PEAMT was considerably increased when plants were exposed to salt stress [PMID 10799484] [PMID 12232019], which is consistent with the high demand for choline as osmoprotectant precursor in such plants. The release of choline from the different pathway levels is species-specific. Phosphocholine can either be directly dephosphorylated to release choline as observed in spinach [PMID 12232019] or incorporated into phosphatidylcholine with the subsequent release of choline, as in tobacco [PMID 10806254].
